Pathway: Taurine and hypotaurine metabolism - Fibrobacter succinogenes
KEGG pathway fsc00430
Organism: Fibrobacter succinogenes (Prokaryotes > Bacteria > Fibrobacterota > Fibrobacter)
The steps and any description are KEGG's general ones. This genome's genes are matched to them by orthology.
Only part of this genome's gene assignments is listed here.
Class: Metabolism > Metabolism of other amino acids

Phosphate acetyltransferase-acetate kinase pathway, acetyl-CoA => acetate (module M00579, complete in this genome)
(1) Acetyl-CoA <=> Acetyl phosphate. Acetyl-CoA + Orthophosphate <=> CoA + Acetyl phosphate (R00230, EC 2.3.1.8). Catalysed by phosphate acetyltransferase: pta (FSU_1793).
(2) Acetyl phosphate <=> Acetate. ATP + Acetate <=> ADP + Acetyl phosphate (R00315, EC 2.7.2.1). Catalysed by acetate kinase: ackA (FSU_1977).

Modules complete in this genome
* Phosphate acetyltransferase-acetate kinase pathway, acetyl-CoA => acetate (M00579)
